Purine and Pyrimidine Biosynthesis in Eubacterium aggregans SR12
Subsystem of EMBL GEMs Eubacterium aggregans SR12, a genome-scale metabolic model of Eubacterium aggregans SR12. It holds 22 reactions and 23 genes.
The model file names no subsystems; reactions are grouped by the subsystem or pathway that their identifiers have in BiGG, VMH, KEGG or MetaCyc, so a group may be only a fragment of its pathway.

1. Adenylosuccinate synthase, EC 6.3.4.4
   L-Aspartate + GTP + IMP => N6-(1,2-Dicarboxyethyl)-AMP + GDP + 2 H+ + Phosphate  (cytosol)
   Genes: WP_090308581.1

2. Adenylsuccinate lyase, EC 4.3.2.2
   N6-(1,2-Dicarboxyethyl)-AMP <=> AMP + Fumarate  (cytosol)
   Genes: WP_090304985.1

3. Adenylosuccinate lyase, EC 4.3.2.2
   (S)-2-[5-Amino-1-(5-phospho-D-ribosyl)imidazole-4-carboxamido]succinate <=> 5-Amino-1-(5-Phospho-D-ribosyl)imidazole-4-carboxamide + Fumarate  (cytosol)
   Genes: WP_090304985.1

4. Phosphoribosylaminoimidazolecarboxamide formyltransferase, EC 2.1.2.3
   10-Formyltetrahydrofolate + 5-Amino-1-(5-Phospho-D-ribosyl)imidazole-4-carboxamide <=> 5-Formamido-1-(5-phospho-D-ribosyl)imidazole-4-carboxamide + 5,6,7,8-Tetrahydrofolate  (cytosol)
   Genes: WP_090305037.1

5. IMP cyclohydrolase, EC 3.5.4.10
   H2O + IMP <=> 5-Formamido-1-(5-phospho-D-ribosyl)imidazole-4-carboxamide  (cytosol)
   Genes: WP_090305037.1

6. Phosphoribosylglycinamide formyltransferase, EC 2.1.2.2
   10-Formyltetrahydrofolate + N1-(5-Phospho-D-ribosyl)glycinamide <=> N2-Formyl-N1-(5-phospho-D-ribosyl)glycinamide + H+ + 5,6,7,8-Tetrahydrofolate  (cytosol)
   Genes: WP_090305034.1

7. Phosphoribosylformylglycinamidine synthase, EC 6.3.5.3
   ATP + N2-Formyl-N1-(5-phospho-D-ribosyl)glycinamide + L-Glutamine + H2O => ADP + 2-(Formamido)-N1-(5-phospho-D-ribosyl)acetamidine + L-Glutamate + H+ + Phosphate  (cytosol)
   Genes: WP_090305020.1

8. Phosphoribosylaminoimidazole synthase, EC 6.3.3.1
   ATP + 2-(Formamido)-N1-(5-phospho-D-ribosyl)acetamidine => ADP + 5-amino-1-(5-phospho-D-ribosyl)imidazole + 2 H+ + Phosphate  (cytosol)
   Genes: WP_090305031.1

9. Phosphoribosylaminoimidazole carboxylase, EC 6.3.4.18
   5-amino-1-(5-phospho-D-ribosyl)imidazole + ATP + Bicarbonate => 5-phosphoribosyl-5-carboxyaminoimidazole + ADP + H+ + Phosphate  (cytosol)
   Genes: WP_090309544.1

10. Phosphoribosylaminoimidazole carboxylase (mutase rxn), EC 5.4.99.18
   5-amino-1-(5-phospho-D-ribosyl)imidazole-4-carboxylate <=> 5-phosphoribosyl-5-carboxyaminoimidazole  (cytosol)
   Genes: WP_090309544.1

11. Aspartate carbamoyltransferase, EC 2.1.3.2
   L-Aspartate + Carbamoyl phosphate => N-Carbamoyl-L-aspartate + H+ + Phosphate  (cytosol)
   Genes: WP_090308323.1 and WP_090308325.1

12. Dihydroorotase, EC 3.5.2.3
   (S)-Dihydroorotate + H2O <=> N-Carbamoyl-L-aspartate + H+  (cytosol)
   Genes: WP_090308328.1 or WP_090309282.1

13. CTP synthase (glutamine), EC 6.3.4.2
   ATP + L-Glutamine + H2O + UTP => ADP + CTP + L-Glutamate + 2 H+ + Phosphate  (cytosol)
   Genes: WP_090306485.1

14. Dihydroorotic acid (menaquinone-8)
   (S)-Dihydroorotate + Menaquinone 8 => Menaquinol 8 + Orotate  (cytosol)
   Genes: WP_090308333.1 and WP_090308336.1

15. Orotate phosphoribosyltransferase, EC 2.4.2.10
   Orotidine 5'-phosphate + Diphosphate <=> Orotate + 5-Phospho-alpha-D-ribose 1-diphosphate  (cytosol)
   Genes: WP_090306937.1

16. Glutamine phosphoribosyldiphosphate amidotransferase, EC 2.4.2.14
   L-Glutamine + H2O + 5-Phospho-alpha-D-ribose 1-diphosphate => L-Glutamate + Diphosphate + 5-Phospho-beta-D-ribosylamine  (cytosol)
   Genes: WP_090304460.1 or WP_090305028.1

17. Phosphoribosylglycinamide synthase, EC 6.3.4.13
   ATP + Glycine + 5-Phospho-beta-D-ribosylamine <=> ADP + N1-(5-Phospho-D-ribosyl)glycinamide + H+ + Phosphate  (cytosol)
   Genes: WP_090305040.1

18. IMP dehydrogenase, EC 1.1.1.205
   H2O + IMP + NAD+ => H+ + NADH + Xanthosine 5'-phosphate  (cytosol)
   Genes: WP_090309473.1

19. GMP synthase, EC 6.3.5.2
   ATP + L-Glutamine + H2O + Xanthosine 5'-phosphate => AMP + L-Glutamate + GMP + 2 H+ + Diphosphate  (cytosol)
   Genes: WP_090306113.1

20. Guanylate kinase  GMPdATP, EC 2.7.4.8
   DATP + GMP <=> DADP + GDP  (cytosol)
   Genes: WP_090304614.1

21. Orotidine-5'-phosphate decarboxylase, EC 4.1.1.23
   H+ + Orotidine 5'-phosphate => CO2 + UMP  (cytosol)
   Genes: WP_090308330.1

22. Phosphoribosylaminoimidazolesuccinocarboxamide synthase, EC 6.3.2.6
   5-amino-1-(5-phospho-D-ribosyl)imidazole-4-carboxylate + L-Aspartate + ATP => (S)-2-[5-Amino-1-(5-phospho-D-ribosyl)imidazole-4-carboxamido]succinate + ADP + H+ + Phosphate  (cytosol)
   Genes: WP_090305025.1

Genes: WP_090304985.1, WP_090308581.1, WP_090305037.1, WP_090309544.1, WP_090308323.1, WP_090308325.1, WP_090306485.1, WP_090308333.1, WP_090308336.1, WP_090308328.1, WP_090309282.1, WP_090305034.1, WP_090304614.1, WP_090304460.1, WP_090305028.1, WP_090306113.1, WP_090309473.1, WP_090308330.1, WP_090306937.1, WP_090305040.1, WP_090305031.1, WP_090305025.1, WP_090305020.1